Cytoskeleton organisation > microfilament network > actin polymerisation > SCAR/WAVE ARP2/3-activating complex > component NAP1
Helianthus annuus, MapMan bin assignment (PLAZA 5.0)

Identifier: 20.2.2.2.2
Parent bin: Cytoskeleton organisation > microfilament network > actin polymerisation > SCAR/WAVE ARP2/3-activating complex

Genes assigned to this bin (1):
- HanXRQChr14g0447451
